Organism: Cetobacterium somerae ATCC BAA-474. Proteins placed by automatic annotation (unreviewed entries).

Sub-pathway: 5-phospho-alpha-D-ribose 1-diphosphate from D-ribose 5-phosphate (route I)
Step 1 of 1: ribose-phosphate diphosphokinase (EC 2.7.6.1). Genes: prs (HMPREF0202_00696, U7VDX1)
  D-ribose 5-phosphate + ATP = 5-phospho-alpha-D-ribose 1-diphosphate + AMP + H(+) [RHEA:15609]

Not placed at a step:
Member: phosphopentomutase (EC 5.4.2.7). Genes: deoB (HMPREF0202_02143, U7V8Q3)
  alpha-D-ribose 1-phosphate = D-ribose 5-phosphate [RHEA:18793]
  2-deoxy-alpha-D-ribose 1-phosphate = 2-deoxy-D-ribose 5-phosphate [RHEA:27658]

Pathway: 5-phospho-alpha-D-ribose 1-diphosphate biosynthesis (metabolic intermediate biosynthesis) in Cetobacterium somerae ATCC BAA-474.
